Cobalamin transport and metabolism - Alicyclobacillus mengziensis
KEGG pathway afx04980
Organism: Alicyclobacillus mengziensis (Prokaryotes > Bacteria > Bacilli > Alicyclobacillus)
Projected from a reference pathway through KEGG orthologs, so not all of it need apply to this organism.
Class: Organismal Systems > Digestive system

Interactions and regulation (reference wiring, genes placed by orthology):
* JZ786_00055 [MMAB] group (JZ786_00055 [MMAB], JZ786_07510 [MMAB], JZ786_15710 [MMAB], JZ786_19730 [MMAB]) activates Cob(II)alamin by binding.
* Cobamide coenzyme binds meaB.

Genes:
* JZ786_00055: cob(I)yrinic acid a,c-diamide adenosyltransferase [K00798; EC 2.5.1.17]
* JZ786_07510: cob(I)yrinic acid a,c-diamide adenosyltransferase [K00798; EC 2.5.1.17]
* JZ786_15710: cob(I)yrinic acid a,c-diamide adenosyltransferase [K00798; EC 2.5.1.17]
* JZ786_19730: cob(I)yrinic acid a,c-diamide adenosyltransferase [K00798; EC 2.5.1.17]
* meaB (JZ786_00715): methylmalonyl Co-A mutase-associated GTPase MeaB [K07588; EC 3.6.5.-]
* metH (JZ786_00930): methionine synthase [K00548; EC 2.1.1.13]
